Coenzyme A biosynthesis in Rhodoferax ferrireducens T118

Class: Cofactor biosynthesis. Proteins placed by automatic annotation (unreviewed entries).

Sub-pathway: CoA from (R)-pantothenate
Step 3 of 5: phosphopantothenoylcysteine decarboxylase (EC 4.1.1.36); phosphopantothenate--cysteine ligase (CTP) (EC 6.3.2.5). Genes: coaBC (Rfer_2647, Q21V40)
  N-[(R)-4-phosphopantothenoyl]-L-cysteine + H(+) = (R)-4'-phosphopantetheine + CO2 [RHEA:16793]
  (R)-4'-phosphopantothenate + L-cysteine + CTP = N-[(R)-4-phosphopantothenoyl]-L-cysteine + CMP + diphosphate + H(+) [RHEA:19397]
Step 4 of 5: pantetheine-phosphate adenylyltransferase (EC 2.7.7.3). Genes: coaD (Rfer_1667, Q21XV6)
  (R)-4'-phosphopantetheine + ATP + H(+) = 3'-dephospho-CoA + diphosphate [RHEA:19801]
